Organism: Panicum hallii
Source: MapMan bin assignment (PLAZA 5.0)

Aspartate oxidase (1):
Pahal.1G027700

Quinolinate synthase (1):
Pahal.3G400900

Quinolinate phosphoribosyl transferase (1):
Pahal.2G360200

MapMan bin: Coenzyme metabolism > NAD/NADP biosynthesis > de-novo pathway
Identifier: 7.9.1
Parent bin: Coenzyme metabolism > NAD/NADP biosynthesis
Child terms with annotated genes: Coenzyme metabolism > NAD/NADP biosynthesis > de-novo pathway > aspartate oxidase (1); Coenzyme metabolism > NAD/NADP biosynthesis > de-novo pathway > quinolinate synthase (1); Coenzyme metabolism > NAD/NADP biosynthesis > de-novo pathway > quinolinate phosphoribosyl transferase (1)
